Cyanoamino acid metabolism - Corynebacterium qintianiae
KEGG pathway cqn00460
Organism: Corynebacterium qintianiae (Prokaryotes > Bacteria > Actinomycetota > Corynebacterium)
Genes are placed on KEGG's reference pathway by orthology. The organism may not use every step.
Class: Metabolism > Metabolism of other amino acids

Reactions
  L-Asparagine => L-Aspartate. L-Asparagine + H2O <=> L-Aspartate + Ammonia (R00485, EC 3.5.1.1). Catalysed by L-asparaginase: G7Y29_07225.
  Glycine <=> L-Serine. 5,10-Methylenetetrahydrofolate + Glycine + H2O <=> Tetrahydrofolate + L-Serine (R00945, EC 2.1.2.1). Catalysed by glycine hydroxymethyltransferase: G7Y29_03680.
